# Phytohormone action > gibberellin > perception and signal transduction > substrate adaptor of SCF ubiquitin ligase (SLY)

Organism: Lonicera japonica
Source: MapMan bin assignment (PLAZA 5.0)

Genes assigned to this bin (3):
- Lj1A46T42
- Lj4C65T11
- Lj8P134T70

Identifier: 11.6.2.3
Parent bin: Phytohormone action > gibberellin > perception and signal transduction
